Pathway: Arginine biosynthesis - Parolsenella catena
KEGG pathway pcat00220
Organism: Parolsenella catena (Prokaryotes > Bacteria > Actinomycetota > Parolsenella)
Genes are placed on KEGG's reference pathway by orthology. The organism may not use every step.
Class: Metabolism > Amino acid metabolism

## Ornithine biosynthesis, glutamate => ornithine (module M00028, complete in this genome)
1) L-Glutamate => N-Acetyl-L-glutamate. Acetyl-CoA + L-Glutamate <=> CoA + N-Acetyl-L-glutamate (R00259, EC 2.3.1.1). Catalysed by glutamate N-acetyltransferase / amino-acid N-acetyltransferase: argJ (Pcatena_02340).
2) N-Acetyl-L-glutamate => N-Acetyl-L-glutamate 5-phosphate. ATP + N-Acetyl-L-glutamate <=> ADP + N-Acetyl-L-glutamate 5-phosphate (R02649, EC 2.7.2.8). Catalysed by acetylglutamate kinase: argB (Pcatena_02350).
3) N-Acetyl-L-glutamate 5-phosphate => N-Acetyl-L-glutamate 5-semialdehyde. N-Acetyl-L-glutamate 5-semialdehyde + Orthophosphate + NADP+ <=> N-Acetyl-L-glutamate 5-phosphate + NADPH + H+ (R03443, EC 1.2.1.38). Catalysed by N-acetyl-gamma-glutamyl-phosphate reductase: argC (Pcatena_02330).
4) N-Acetyl-L-glutamate 5-semialdehyde => N-Acetylornithine. N-Acetylornithine + 2-Oxoglutarate <=> N-Acetyl-L-glutamate 5-semialdehyde + L-Glutamate (R02283, EC 2.6.1.11). Catalysed by acetylornithine/N-succinyldiaminopimelate aminotransferase: argD (Pcatena_02360).
5) N-Acetylornithine <=> L-Ornithine. N-Acetylornithine + L-Glutamate <=> L-Ornithine + N-Acetyl-L-glutamate (R02282, EC 2.3.1.35). Catalysed by glutamate N-acetyltransferase / amino-acid N-acetyltransferase: argJ.

## Arginine biosynthesis, ornithine => arginine (module M00844, complete in this genome)
1) Carbamoyl phosphate + L-Ornithine => L-Citrulline. Carbamoyl phosphate + L-Ornithine <=> Orthophosphate + L-Citrulline (R01398, EC 2.1.3.3). Catalysed by ornithine carbamoyltransferase: argF (Pcatena_05520).
2) L-Citrulline + L-Aspartate => N-(L-Arginino)succinate. ATP + L-Citrulline + L-Aspartate <=> AMP + Diphosphate + N-(L-Arginino)succinate (R01954, EC 6.3.4.5). Catalysed by argininosuccinate synthase: argG (Pcatena_11960).
3) N-(L-Arginino)succinate => L-Arginine + Fumarate. N-(L-Arginino)succinate <=> Fumarate + L-Arginine (R01086, EC 4.3.2.1). Catalysed by argininosuccinate lyase: argH (Pcatena_03250).

## Ornithine-ammonia cycle (module M00978, partly present)
1) Ammonia => L-Glutamine. ATP + L-Glutamate + Ammonia <=> ADP + Orthophosphate + L-Glutamine (R00253, EC 6.3.1.2). Catalysed by glutamine synthetase: glnA (Pcatena_03500), Pcatena_05730.
2) L-Glutamine => Carbamoyl phosphate. 2 ATP + L-Glutamine + HCO3- + H2O <=> 2 ADP + Orthophosphate + L-Glutamate + Carbamoyl phosphate (R00575, EC 6.3.5.5). Catalysed by carbamoyl-phosphate synthase large subunit: carB (Pcatena_05620); carbamoyl-phosphate synthase small subunit: carA (Pcatena_05610).
3) Carbamoyl phosphate => L-Citrulline. Reaction R01398 (argF), as in step 1 of module M00844.
4) L-Citrulline => N-(L-Arginino)succinate. Reaction R01954 (argG), as in step 2 of module M00844.
5) N-(L-Arginino)succinate => L-Arginine. Reaction R01086 (argH), as in step 3 of module M00844.
6) L-Arginine => CO2 + Ammonia. Reaction R13308. No gene is listed for this step.

## Further reactions
- Ammonia <=> Carbamoyl phosphate. ATP + Ammonia + HCO3- <=> ADP + Carbamoyl phosphate + H2O (R00150, EC 2.7.2.2). Catalysed by carbamate kinase: arcC (Pcatena_09760).
- L-Glutamate <=> Ammonia. L-Glutamate + NADP+ + H2O <=> 2-Oxoglutarate + Ammonia + NADPH + H+ (R00248, EC 1.4.1.4). Catalysed by glutamate dehydrogenase (NADP+): gdhA (Pcatena_10990).
- L-Arginine <=> L-Citrulline. L-Arginine + H2O <=> L-Citrulline + Ammonia (R00552, EC 3.5.3.6). Catalysed by arginine deiminase: arcA (Pcatena_05510).
- L-Glutamine => Ammonia. L-Glutamine + H2O <=> L-Glutamate + Ammonia (R00256, EC 6.3.5.5). Catalysed by carbamoyl-phosphate synthase large subunit: carB; carbamoyl-phosphate synthase small subunit: carA.
- 2-Oxoglutarate => L-Glutamate. L-Alanine + 2-Oxoglutarate <=> Pyruvate + L-Glutamate (R00258, EC 2.6.1.2). Catalysed by alanine-synthesizing transaminase: aspC_4 (Pcatena_13930).
- 2-Oxoglutarate => L-Glutamate. L-Aspartate + 2-Oxoglutarate <=> Oxaloacetate + L-Glutamate (R00355, EC 2.6.1.1). Catalysed by aspartate aminotransferase: yhdR (Pcatena_15420).

## Modules complete in this genome
- Ornithine biosynthesis, glutamate => ornithine (M00028)
- Arginine biosynthesis, ornithine => arginine (M00844)
